5-methoxycarbonylmethyl-2-thiouridine-tRNA biosynthesis in Rhodotorula diobovata

Class: tRNA modification. Proteins placed by automatic annotation (unreviewed entries).

Member: tRNA carboxymethyluridine synthase (EC 2.3.1.311). Genes: DMC30DRAFT_372446 (A0A5C5G5P4)
  uridine(34) in tRNA + acetyl-CoA + S-adenosyl-L-methionine + H2O = 5-(carboxymethyl)uridine(34) in tRNA + 5'-deoxyadenosine + L-methionine + CoA + 2 H(+) [RHEA:61020]
Other members. Genes: DMC30DRAFT_64414 (A0A5C5FN73), NCS2 (DMC30DRAFT_28932, A0A5C5FPW4), URM1 (DMC30DRAFT_402884, A0A5C5FQK8), DMC30DRAFT_400429 (A0A5C5FUH6), NCS6 (DMC30DRAFT_416978, A0A5C5FW44), DMC30DRAFT_348742 (A0A5C5G1U3), DMC30DRAFT_110655 (A0A5C5G617), DMC30DRAFT_412994 (A0A5C5G6I9)
